AGORA2 Microbacterium oleivorans NBRC 103075: Lysine metabolism
Organism: Microbacterium oleivorans NBRC 103075
8 reactions and 8 genes.
Reactions are grouped by the subsystem they have in other AGORA2 strains.

1. Lysine biosynthesis AAA pathway 2/AcetylCoA to Lysine (ACCOALYS2)
   N2-Acetyl-L-aminoadipyl-delta-phosphate + NADPH -> N2-Acetyl-L-aminoadipate semialdehyde + NADP+ + phosphate  (cytoplasm)
   Genes: g.241914.CDS.2689

2. N-acetyl-L,L-diaminopimelate deacetylase (DAPDA), EC 3.5.1.47
   H2O + N6-Acetyl-LL-2,6-diaminoheptanedioate <-> LL-2,6-Diaminoheptanedioate + Acetate  (cytoplasm)
   Genes: g.241914.CDS.1167

3. diaminopimelate epimerase (DAPE), EC 5.1.1.7
   LL-2,6-Diaminoheptanedioate <-> meso-2,6-Diaminoheptanedioate  (cytoplasm)
   Genes: g.241914.CDS.2743

4. diaminopimelate decarboxylase (DAPDC), EC 4.1.1.20
   meso-2,6-Diaminoheptanedioate + H+ -> CO2 + L-lysine  (cytoplasm)
   Genes: g.241914.CDS.2559

5. L-2-Amino-6-oxopimelate conversion to 2,3,4,5-Tetrahydrodipicolinate (spontaneous) (L2A6ODs)
   L-2-Amino-6-oxopimelate -> H2O + H+ + 2,3,4,5-Tetrahydrodipicolinate  (cytoplasm)

6. tetrahydrodipicolinate succinylase (THDPS), EC 2.3.1.117
   H2O + Succinyl-CoA + 2,3,4,5-Tetrahydrodipicolinate -> CoA + N-Succinyl-2-L-amino-6-oxoheptanedioate  (cytoplasm)
   Genes: g.241914.CDS.2447 or g.241914.CDS.2447

7. succinyldiaminopimelate transaminase (SDPTA), EC 2.6.1.17
   2-Oxoglutarate + N-Succinyl-LL-2,6-diaminoheptanedioate <-> L-glutamate + N-Succinyl-2-L-amino-6-oxoheptanedioate  (cytoplasm)
   Genes: g.241914.CDS.2135

8. succinyl-diaminopimelate desuccinylase (SDPDS), EC 3.5.1.18
   H2O + N-Succinyl-LL-2,6-diaminoheptanedioate -> LL-2,6-Diaminoheptanedioate + Succinate  (cytoplasm)
   Genes: g.241914.CDS.85 or g.241914.CDS.2663

Genes: g.241914.CDS.2689, g.241914.CDS.1167, g.241914.CDS.2559, g.241914.CDS.2743, g.241914.CDS.85, g.241914.CDS.2663, g.241914.CDS.2135, g.241914.CDS.2447